Organism: Digitaria exilis
Source: MapMan bin assignment (PLAZA 5.0)

Genes assigned to this bin (1):
- Dexi3B01G0004310

MapMan bin: Protein modification > glycosylation > N-linked glycosylation > complex N-glycan maturation > alpha-1,4-fucosyltransferase
Identifier: 18.1.1.6.10
Parent bin: Protein modification > glycosylation > N-linked glycosylation > complex N-glycan maturation
